MapMan bin: Protein modification > glycosylation > N-linked glycosylation > dolichol-phosphate-linked oligosaccharide precursor assembly > alpha-1,3-glucosyltransferase (ALG6)
Species: Prasinoderma coloniale
Database: MapMan bin assignment (PLAZA 5.0)
Identifier: 18.1.1.4.9
Parent bin: Protein modification > glycosylation > N-linked glycosylation > dolichol-phosphate-linked oligosaccharide precursor assembly

Genes assigned to this bin (1):
- PRCOL_00002185
